Chlorocyclohexane and chlorobenzene degradation - Renibacterium salmoninarum
KEGG pathway rsa00361
Organism: Renibacterium salmoninarum (Prokaryotes > Bacteria > Actinomycetota > Renibacterium)
The steps and any description are KEGG's general ones. This genome's genes are matched to them by orthology.
Class: Metabolism > Xenobiotics biodegradation and metabolism

Reactions
- 2,5-Dichloro-carboxymethylenebut-2-en-4-olide => 2,5-Dichloro-4-oxohex-2-enedioate. 2,5-Dichloro-carboxymethylenebut-2-en-4-olide + H2O <=> 2,5-Dichloro-4-oxohex-2-enedioate (R06835, EC 3.1.1.45). Catalysed by carboxymethylenebutenolidase: RSal33209_2854, RSal33209_2357.
- Chloroacetic acid => Glycolate. Chloroacetic acid + H2O <=> Glycolate + Hydrochloric acid (R05287, EC 3.8.1.3). Catalysed by haloacetate dehalogenase: RSal33209_1393.
- cis-2-Chloro-4-carboxymethylenebut-2-en-1,4-olide => 2-Chloromaleylacetate. cis-2-Chloro-4-carboxymethylenebut-2-en-1,4-olide + H2O <=> 2-Chloromaleylacetate (R05511, EC 3.1.1.45). Catalysed by carboxymethylenebutenolidase: RSal33209_2854, RSal33209_2357.
- trans-4-Carboxymethylenebut-2-en-4-olide => 2-Maleylacetate. trans-4-Carboxymethylenebut-2-en-4-olide + H2O <=> 2-Maleylacetate (R06838, EC 3.1.1.45). Catalysed by carboxymethylenebutenolidase: RSal33209_2854, RSal33209_2357.
- cis-4-Carboxymethylenebut-2-en-4-olide => 2-Maleylacetate. cis-4-Carboxymethylenebut-2-en-4-olide + H2O <=> 2-Maleylacetate (R03893, EC 3.1.1.45). Catalysed by carboxymethylenebutenolidase: RSal33209_2854, RSal33209_2357.
- Protoanemonin => cis-Acetylacrylate. Protoanemonin + H2O <=> cis-Acetylacrylate (R05510, EC 3.1.1.45). Catalysed by carboxymethylenebutenolidase: RSal33209_2854, RSal33209_2357.
- 2,3,5-Trichlorodienelactone => 2,3,5-Trichloromaleylacetate. 2,3,5-Trichlorodienelactone + H2O <=> 2,3,5-Trichloromaleylacetate (R09136, EC 3.1.1.45). Catalysed by carboxymethylenebutenolidase: RSal33209_2854, RSal33209_2357.
